C5-Branched dibasic acid metabolism - Desulfobulbus propionicus
KEGG pathway dpr00660
Organism: Desulfobulbus propionicus (Prokaryotes > Bacteria > Thermodesulfobacteriota > Desulfobulbus)
Derived from the reference map by orthology, which does not show that the pathway is active here.
Class: Metabolism > Carbohydrate metabolism

Isoleucine biosynthesis, pyruvate => 2-oxobutanoate (module M00535, partly present):
1. Pyruvate => (R)-2-Methylmalate. Reaction R07399. No gene is listed for this step.
2. (R)-2-Methylmalate <=> 2-Methylmaleate. (R)-2-Methylmalate <=> 2-Methylmaleate + H2O (R03896, EC 4.2.1.35). Catalysed by 3-isopropylmalate/(R)-2-methylmalate dehydratase large subunit: Despr_2367; 3-isopropylmalate/(R)-2-methylmalate dehydratase small subunit: Despr_2368.
3. 2-Methylmaleate <=> D-erythro-3-Methylmalate. 2-Methylmaleate + H2O <=> D-erythro-3-Methylmalate (R03898, EC 4.2.1.35). Catalysed by 3-isopropylmalate/(R)-2-methylmalate dehydratase large subunit: Despr_2367; 3-isopropylmalate/(R)-2-methylmalate dehydratase small subunit: Despr_2368.
4. D-erythro-3-Methylmalate <=> 2-Oxobutanoate. 2-Oxobutanoate + CO2 + NADH + H+ <=> D-erythro-3-Methylmalate + NAD+ (R00994, EC 1.1.1.85). Catalysed by 3-isopropylmalate dehydrogenase: Despr_0909.

Further reactions:
- Pyruvate => (S)-2-Acetolactate. (S)-2-Acetolactate + CO2 <=> 2 Pyruvate (R00226, EC 2.2.1.6). Catalysed by acetolactate synthase I/II/III large subunit: Despr_0441, Despr_1394, Despr_2534; acetolactate synthase I/III small subunit: Despr_0442, Despr_2535.
- Itaconate <=> Itaconyl-CoA. ATP + Itaconate + CoA <=> ADP + Orthophosphate + Itaconyl-CoA (R02404, EC 6.2.1.5). Catalysed by succinyl-CoA synthetase alpha subunit: Despr_2363; succinyl-CoA synthetase beta subunit: Despr_2364.
